# Chromatin organisation > post-translational histone modification > histone methylation > JmjC-domain histone demethylase activities > histone demethylase (JMJD6)

Organism: Arabidopsis thaliana
Source: MapMan bin assignment (MapMan store resource 532)

Genes assigned to this bin (2):
- AT1G78280 (transferases, transferring glycosyl groups)
- AT5G06550 (transferring glycosyl group transferase)

Identifier: 12.3.1.4.4
Parent bin: Chromatin organisation > post-translational histone modification > histone methylation > JmjC-domain histone demethylase activities
